# Protein biosynthesis > organelle machinery > plastidial ribosome > small ribosomal subunit proteome > component psRPS6

Organism: Oryza brachyantha
Source: MapMan bin assignment (PLAZA 5.0)

Genes assigned to this bin (1):
- LOC102708509 (30S ribosomal protein S6 alpha, chloroplastic)

Identifier: 17.7.2.2.6
Parent bin: Protein biosynthesis > organelle machinery > plastidial ribosome > small ribosomal subunit proteome
